A KEGG organism pathway
Organism: Nitratireductor kimnyeongensis (Prokaryotes > Bacteria > Alphaproteobacteria > Nitratireductor)
Projected from a reference pathway through KEGG orthologs, so not all of it need apply to this organism.
Only part of this genome's gene assignments is listed here.

Interactions and regulation (reference wiring, genes placed by orthology):
* moaD activates KW403_15360 [MOCS2B].

Genes:
* mnmA (KW403_03120): tRNA-uridine 2-sulfurtransferase [K00566; EC 2.8.1.13]
* sseA (KW403_01105): thiosulfate/3-mercaptopyruvate sulfurtransferase [K01011; EC 2.8.1.1, 2.8.1.2]
* thiS (KW403_18335): sulfur carrier protein [K03154]
* KW403_15360: molybdenum cofactor biosynthesis protein MoaE [K03635; EC 2.8.1.12]
* moaD (KW403_15365): sulfur-carrier protein [K03636]
* moaC (KW403_17125): cyclic pyranopterin monophosphate synthase MoaC [K03637; EC 4.6.1.17]
* moaB (KW403_13935): molybdenum cofactor biosynthesis protein B [K03638; EC 2.7.7.75]
* moaA (KW403_00545): GTP 3',8-cyclase MoaA [K03639; EC 4.1.99.22]

Name of this pathway: Sulfur relay system - Nitratireductor kimnyeongensis
KEGG pathway nki04122
Class: Genetic Information Processing > Folding, sorting and degradation
